LPS core biosynthesis in Vreelandella nigrificans

Class: Bacterial outer membrane biogenesis. Proteins placed by automatic annotation (unreviewed entries).

Member: D-glycero-beta-D-manno-heptose 1-phosphate adenylyltransferase (EC 2.7.7.70); D-glycero-beta-D-manno-heptose-7-phosphate kinase (EC 2.7.1.167). Genes: hldE (CPA45_06900, A0A2A4HLN0)
  D-glycero-beta-D-manno-heptose 1-phosphate + ATP + H(+) = ADP-D-glycero-beta-D-manno-heptose + diphosphate [RHEA:27465]
  D-glycero-beta-D-manno-heptose 7-phosphate + ATP = D-glycero-beta-D-manno-heptose 1,7-bisphosphate + ADP + H(+) [RHEA:27473]
Member: lipid IVA 3-deoxy-D-manno-octulosonic acid transferase (EC 2.4.99.12). Genes: CPA45_06895 (A0A2A4HPB8)
  lipid IVA (E. coli) + CMP-3-deoxy-beta-D-manno-octulosonate = alpha-Kdo-(2->6)-lipid IVA (E. coli) + CMP + H(+) [RHEA:28066]
Member: 3-deoxy-D-manno-octulosonic acid kinase (EC 2.7.1.166). Genes: kdkA (CPA45_06910, A0A2A4HN87)
  an alpha-Kdo-(2->6)-lipid IVA + ATP = a 4-O-phospho-alpha-Kdo-(2->6)-lipid IVA + ADP + H(+) [RHEA:74271]
